S-adenosyl-L-methionine biosynthesis in Pseudomonas abyssi

Class: Amino-acid biosynthesis. Proteins placed by automatic annotation (unreviewed entries).

Sub-pathway: S-adenosyl-L-methionine from L-methionine
Step 1 of 1: methionine adenosyltransferase (EC 2.5.1.6). Genes: metK (CNQ84_04700, A0A2A3MKN2), metK (ASB58_00185, A0A395R6X0)
  L-methionine + ATP + H2O = S-adenosyl-L-methionine + phosphate + diphosphate [RHEA:21080]
